LPS core biosynthesis in Stutzerimonas kirkiae

Class: Bacterial outer membrane biogenesis. Proteins placed by automatic annotation (unreviewed entries).

Member: D-glycero-beta-D-manno-heptose-7-phosphate kinase (EC 2.7.1.167); D-glycero-beta-D-manno-heptose 1-phosphate adenylyltransferase (EC 2.7.7.70). Genes: hldE (DNJ96_15565, A0A4Q9R1L5)
  D-glycero-beta-D-manno-heptose 7-phosphate + ATP = D-glycero-beta-D-manno-heptose 1,7-bisphosphate + ADP + H(+) [RHEA:27473]
  D-glycero-beta-D-manno-heptose 1-phosphate + ATP + H(+) = ADP-D-glycero-beta-D-manno-heptose + diphosphate [RHEA:27465]
Member: lipid IVA 3-deoxy-D-manno-octulosonic acid transferase (EC 2.4.99.12). Genes: DNJ96_13240 (A0A4Q9R632)
  lipid IVA (E. coli) + CMP-3-deoxy-beta-D-manno-octulosonate = alpha-Kdo-(2->6)-lipid IVA (E. coli) + CMP + H(+) [RHEA:28066]
Other members. Genes: DNJ96_11650 (A0A4Q9R755)
